Organism: Rhadina sibilatrix. Proteins placed by automatic annotation (unreviewed entries).

Sub-pathway: L-cysteine from L-homocysteine and L-serine
Step 1 of 2: cystathionine beta-synthase (EC 4.2.1.22). Genes: Cbs_3 (RHASIB_R01995, A0A7L2MU58)
  L-homocysteine + L-serine = L,L-cystathionine + H2O [RHEA:10112]

Pathway: L-cysteine biosynthesis (amino-acid biosynthesis) in Rhadina sibilatrix.
